Organism: Eragrostis curvula
Source: MapMan bin assignment (PLAZA 5.0)

Genes assigned to this bin (1):
- EJB05_07668

MapMan bin: RNA biosynthesis > RNA polymerase II-dependent transcription > transcription elongation > ELONGATOR transcription elongation complex > component ELP5
Identifier: 15.3.5.2.5
Parent bin: RNA biosynthesis > RNA polymerase II-dependent transcription > transcription elongation > ELONGATOR transcription elongation complex
